# SLC9A1
Organism: Homo sapiens
Modification: phosphorylation
Evidence: text mining, prediction, high-throughput screens or automatic expansion of pathway diagrams; not curated as such by hand; the effect may be indirect
Protein name: Sodium/hydrogen exchanger 1

Proteins and sites reported downstream:
- CTTN: Tyr421 [REACH; PMID 23552693]